L-valine biosynthesis in Desulfotruncus arcticus DSM 17038

Class: Amino-acid biosynthesis. Proteins placed by automatic annotation (unreviewed entries).

Sub-pathway: L-valine from pyruvate
Step 1 of 4: acetolactate synthase (EC 2.2.1.6). Genes: SAMN05660649_00350 (A0A1I2NAA3), SAMN05660649_03614 (A0A1I2WRK4), SAMN05660649_03613 (A0A1I2WRW4), SAMN05660649_03615 (A0A1I2WTG1)
  2 pyruvate + H(+) = (2S)-2-acetolactate + CO2 [RHEA:25249]
Step 2 of 4: ketol-acid reductoisomerase (NADP(+)) (EC 1.1.1.86); ketol-acid reductoisomerase [NAD(P)(+)] (EC 1.1.1.383). Genes: ilvC (SAMN05660649_00512, A0A1I2NGZ1)
  (2R)-2,3-dihydroxy-3-methylbutanoate + NADP(+) = (2S)-2-acetolactate + NADPH + H(+) [RHEA:22068]
  (2R,3R)-2,3-dihydroxy-3-methylpentanoate + NADP(+) = (S)-2-ethyl-2-hydroxy-3-oxobutanoate + NADPH + H(+) [RHEA:13493]
Step 3 of 4: dihydroxy-acid dehydratase (EC 4.2.1.9). Genes: ilvD (SAMN05660649_00669, A0A1I2P8K7), ilvD (SAMN05660649_03612, A0A1I2WTA4)
  (2R,3R)-2,3-dihydroxy-3-methylpentanoate = (S)-3-methyl-2-oxopentanoate + H2O [RHEA:27694]
  (2R)-2,3-dihydroxy-3-methylbutanoate = 3-methyl-2-oxobutanoate + H2O [RHEA:24809]
Step 4 of 4: branched-chain-amino-acid transaminase (EC 2.6.1.42). Genes: ilvE (SAMN05660649_03611, A0A1I2WRM8)
  L-isoleucine + 2-oxoglutarate = (S)-3-methyl-2-oxopentanoate + L-glutamate [RHEA:24801]
  L-leucine + 2-oxoglutarate = 4-methyl-2-oxopentanoate + L-glutamate [RHEA:18321]
  L-valine + 2-oxoglutarate = 3-methyl-2-oxobutanoate + L-glutamate [RHEA:24813]
